Protein biosynthesis > ribosome biogenesis > small ribosomal subunit (SSU) > SSU proteome > component RPS5
Zostera marina, MapMan bin assignment (PLAZA 5.0)

Identifier: 17.1.3.1.6
Parent bin: Protein biosynthesis > ribosome biogenesis > small ribosomal subunit (SSU) > SSU proteome

Genes assigned to this bin (1):
- Zosma03g15710
